Trehalose biosynthesis in Cellulomonas gelida

Class: Glycan biosynthesis. Proteins placed by automatic annotation (unreviewed entries).

Member: trehalose-phosphatase (EC 3.1.3.12). Genes: CGE01nite_28480 (A0A4Y3KNR5)
  alpha,alpha-trehalose 6-phosphate + H2O = alpha,alpha-trehalose + phosphate [RHEA:23420]
Other members. Genes: CGE01nite_30480 (A0A4Y3KPC7)
